A KEGG organism pathway
Organism: Pantoea sp. At-9b (Prokaryotes > Bacteria > Enterobacteria > Pantoea)
Genes are placed on KEGG's reference pathway by orthology. The organism may not use every step.

## Genes
- Pat9b_2159: DNA polymerase II beta subunit [K02345; EC 2.7.7.7]
- Pat9b_2288: DNA polymerase II beta subunit [K02345; EC 2.7.7.7]
- Pat9b_0789: DNA polymerase III, epsilon subunit [K02342; EC 2.7.7.7]
- Pat9b_0765: DNA polymerase III, alpha subunit [K02337; EC 2.7.7.7]
- Pat9b_0978: DNA polymerase III, subunits gamma and tau [K02343; EC 2.7.7.7]
- Pat9b_1488: DNA polymerase III, delta prime subunit [K02341; EC 2.7.7.7]
- Pat9b_1070: DNA polymerase III, delta subunit [K02340; EC 2.7.7.7]
- Pat9b_0578: DNA polymerase III psi subunit [K02344; EC 2.7.7.7]
- Pat9b_0536: DNA-directed DNA polymerase [K02339; EC 2.7.7.7]
- Pat9b_0002: DNA polymerase III, beta subunit [K02338; EC 2.7.7.7]
- Pat9b_0299: replicative DNA helicase [K02314; EC 5.6.2.3]
- Pat9b_2143: DnaB domain protein helicase domain protein [K02314; EC 5.6.2.3]
- Pat9b_3400: DNA primase [K02316; EC 2.7.7.101]
- Pat9b_0307: single-strand binding protein [K03111]
- Pat9b_0788: Ribonuclease H [K03469; EC 3.1.26.4]
- Pat9b_0764: Ribonuclease H [K03470; EC 3.1.26.4]
- Pat9b_3948: DNA polymerase I [K02335; EC 2.7.7.7]
- Pat9b_2834: DNA ligase, NAD-dependent [K01972; EC 6.5.1.2]
- Pat9b_3926: DNA ligase (NAD(+)) [K01972; EC 6.5.1.2]

Name of this pathway: DNA replication - Pantoea sp. At-9b
KEGG pathway pao03030
Class: Genetic Information Processing > Replication and repair

A complex network of interacting proteins and enzymes is required for DNA replication. Generally, DNA replication follows a multistep enzymatic pathway. At the DNA replication fork, a DNA helicase (DnaB or MCM complex) precedes the DNA synthetic machinery and unwinds the duplex parental DNA in cooperation with the SSB or RPA. On the leading strand, replication occurs continuously in a 5 to 3 direction, whereas on the lagging strand, DNA replication occurs discontinuously by synthesis and joining of short Okazaki fragments. In prokaryotes, the leading strand replication apparatus consists of a DNA polymerase (pol III core), a sliding clamp (beta), and a clamp loader (gamma delta complex). The DNA primase (DnaG) is needed to form RNA primers. Normally, during replication of the lagging-strand DNA template, an RNA primer is removed either by an RNase H or by the 5 to 3 exonuclease activity of DNA pol I, and the DNA ligase joins the Okazaki fragments. In eukaryotes, three DNA polymerases (alpha, delta, and epsilon) have been identified. DNA primase forms a permanent complex with DNA polymerase alpha. PCNA and RFC function as a clamp and a clamp loader. FEN 1 and RNase H1 remove the RNA from the Okazaki fragments and DNA ligase I joins the DNA.
